Nutrient uptake > sulfur assimilation > sulfate assimilation > (phospho)adenosine phosphosulfate reductase (APR)
Capsicum annuum, MapMan bin assignment (PLAZA 5.0)

Identifier: 25.2.1.3
Parent bin: Nutrient uptake > sulfur assimilation > sulfate assimilation

Genes assigned to this bin (7):
- CAN.G1014.3
- CAN.G39.4
- CAN.G404.65
- CAN.G404.66
- CAN.G404.68
- CAN.G753.7
- CAN.G753.8
